# Cell wall organisation > cutin and suberin > cuticular lipid formation > monoacylglyceryl ester monomer biosynthesis

Organism: Elaeis guineensis
Source: MapMan bin assignment (PLAZA 5.0)

Cell wall organisation > cutin and suberin > cuticular lipid formation > monoacylglyceryl ester monomer biosynthesis > cutin sn-glycerol-3-phosphate acyltransferase (2):
- p5.00_sc00084_p0033
- p5.00_sc00017_p0172

Cell wall organisation > cutin and suberin > cuticular lipid formation > monoacylglyceryl ester monomer biosynthesis > suberin sn-glycerol-3-phosphate acyltransferase (2):
p5.00_sc00336_p0004, p5.00_sc00003_p0005

Identifier: 21.9.1.5
Parent bin: Cell wall organisation > cutin and suberin > cuticular lipid formation
Child terms with annotated genes: Cell wall organisation > cutin and suberin > cuticular lipid formation > monoacylglyceryl ester monomer biosynthesis > cutin sn-glycerol-3-phosphate acyltransferase (2); Cell wall organisation > cutin and suberin > cuticular lipid formation > monoacylglyceryl ester monomer biosynthesis > suberin sn-glycerol-3-phosphate acyltransferase (2)
